Protein modification > cysteine disulfide formation > endoplasmic reticulum
Vanilla planifolia, MapMan bin assignment (PLAZA 5.0)

Identifier: 18.12.1
Parent bin: Protein modification > cysteine disulfide formation
Child terms with annotated genes: Protein modification > cysteine disulfide formation > endoplasmic reticulum > thiol-disulfide oxidoreductase (ERO) (3); Protein modification > cysteine disulfide formation > endoplasmic reticulum > protein disulfide isomerase (PDI-M) (2); Protein modification > cysteine disulfide formation > endoplasmic reticulum > protein disulfide isomerase (PDI-B) (1); Protein modification > cysteine disulfide formation > endoplasmic reticulum > protein disulfide isomerase (PDI-L) (3); Protein modification > cysteine disulfide formation > endoplasmic reticulum > protein disulfide isomerase (PDI-A) (3); Protein modification > cysteine disulfide formation > endoplasmic reticulum > protein disulfide isomerase (PDI-S) (3)

Protein modification > cysteine disulfide formation > endoplasmic reticulum > thiol-disulfide oxidoreductase (ERO) (3):
- HPP92_027315
- HPP92_018505
- HPP92_015880

Protein modification > cysteine disulfide formation > endoplasmic reticulum > protein disulfide isomerase (PDI-M) (2):
- HPP92_018301
- HPP92_018317

Protein modification > cysteine disulfide formation > endoplasmic reticulum > protein disulfide isomerase (PDI-B) (1):
HPP92_019370

Protein modification > cysteine disulfide formation > endoplasmic reticulum > protein disulfide isomerase (PDI-L) (3):
HPP92_002611 HPP92_002689 HPP92_021741

Protein modification > cysteine disulfide formation > endoplasmic reticulum > protein disulfide isomerase (PDI-A) (3):
HPP92_016960 HPP92_003246 HPP92_015959

Protein modification > cysteine disulfide formation > endoplasmic reticulum > protein disulfide isomerase (PDI-S) (3):
HPP92_016960, HPP92_015959, HPP92_015969
